MapMan bin: Solute transport > carrier-mediated transport > MFS superfamily > sugar transporter (SUT/SUC)
Species: Triticum turgidum
Database: MapMan bin assignment (PLAZA 5.0)
Identifier: 24.2.2.4
Parent bin: Solute transport > carrier-mediated transport > MFS superfamily

Genes assigned to this bin (14):
TRITD1Av1G073530, TRITD1Bv1G079230, TRITD2Av1G273010, TRITD2Bv1G236270, TRITD4Av1G004860, TRITD4Av1G213630, TRITD4Av1G233630, TRITD4Bv1G169250, TRITD5Av1G001250, TRITD5Bv1G000820, TRITD5Bv1G246600, TRITD6Av1G224140, TRITD6Bv1G224500, TRITD7Av1G026600
